Pathway: Exopolysaccharide biosynthesis - Parasphingopyxis algicola
KEGG pathway palg00543
Organism: Parasphingopyxis algicola (Prokaryotes > Bacteria > Alphaproteobacteria > Parasphingopyxis)
Projected from a reference pathway through KEGG orthologs, so not all of it need apply to this organism.
Class: Metabolism > Glycan biosynthesis and metabolism

Genes
* HFP57_06150: serine acetyltransferase [K00640; EC 2.3.1.30]
